MapMan bin: Protein biosynthesis > organelle machinery > mitochondrial ribosome > small ribosomal subunit proteome > component mtRPS10
Species: Malus domestica
Database: MapMan bin assignment (PLAZA 5.0)
Identifier: 17.7.1.2.8
Parent bin: Protein biosynthesis > organelle machinery > mitochondrial ribosome > small ribosomal subunit proteome

Genes assigned to this bin (3):
- MD07G1062900
- MD12G1044600
- MD15G1374400
